Organism: Miscanthus sinensis
Source: MapMan bin assignment (PLAZA 5.0)

Genes assigned to this bin (4):
Misin05G015600, Misin06G005500, Misin07G421100, Misin08G216700

MapMan bin: RNA processing > messenger ribonucleoparticle (mRNP) export > TREX/THO mRNP trafficking complex > regulatory mRNA export factor (SDE5)
Identifier: 16.10.1.5
Parent bin: RNA processing > messenger ribonucleoparticle (mRNP) export > TREX/THO mRNP trafficking complex
